# Protein biosynthesis > organelle machinery > plastidial ribosome > small ribosomal subunit proteome > component psPSRP2

Organism: Gossypium hirsutum
Source: MapMan bin assignment (PLAZA 5.0)

Genes assigned to this bin (2):
- Gohir.A05G250800
- Gohir.D05G253000

Identifier: 17.7.2.2.22
Parent bin: Protein biosynthesis > organelle machinery > plastidial ribosome > small ribosomal subunit proteome
